Pathway: Valine, leucine and isoleucine degradation - Streptomyces griseoviridis
KEGG pathway sgd00280
Organism: Streptomyces griseoviridis (Prokaryotes > Bacteria > Actinomycetota > Streptomyces)
Projected from a reference pathway through KEGG orthologs, so not all of it need apply to this organism.
Class: Metabolism > Amino acid metabolism

[Propanoyl-CoA metabolism, propanoyl-CoA => succinyl-CoA (module M00741, complete in this genome)]
1) Propanoyl-CoA => (S)-Methylmalonyl-CoA. ATP + Propanoyl-CoA + HCO3- <=> ADP + Orthophosphate + (S)-Methylmalonyl-CoA (R01859, EC 6.4.1.3). Catalysed by acetyl-CoA/propionyl-CoA/long-chain acyl-CoA carboxylase, biotin carboxylase, biotin carboxyl carrier protein: ELQ87_14690; propionyl-CoA/long-chain acyl-CoA carboxylase carboxyl transferase subunit: ELQ87_14665; acyl-CoA carboxylase epsilon subunit: ELQ87_14670.
2) (S)-Methylmalonyl-CoA <=> (R)-Methylmalonyl-CoA. (R)-Methylmalonyl-CoA <=> (S)-Methylmalonyl-CoA (R02765, EC 5.1.99.1). Catalysed by methylmalonyl-CoA/ethylmalonyl-CoA epimerase: mce (ELQ87_12680), ELQ87_34855.
3) (R)-Methylmalonyl-CoA <=> Succinyl-CoA (R00833, EC 5.4.99.2). Catalysed by methylmalonyl-CoA mutase: ELQ87_38195, ELQ87_38200.

[Leucine degradation, leucine => acetoacetate + acetyl-CoA (module M00036, partly present)]
1) L-Leucine <=> 4-Methyl-2-oxopentanoate. L-Leucine + 2-Oxoglutarate <=> 4-Methyl-2-oxopentanoate + L-Glutamate (R01090, EC 2.6.1.42). Catalysed by branched-chain amino acid aminotransferase: ELQ87_11955, ELQ87_32040, ELQ87_39235.
2) 4-Methyl-2-oxopentanoate + Enzyme N6-(lipoyl)lysine => [Dihydrolipoyllysine-residue (2-methylpropanoyl)transferase] S-(3-methylbutanoyl)dihydrolipoyllysine. 4-Methyl-2-oxopentanoate + Thiamin diphosphate <=> 3-Methyl-1-hydroxybutyl-ThPP + CO2 (R07601, EC 1.2.4.4). Catalysed by 2-oxoisovalerate dehydrogenase E1 component subunit alpha: pdhA (ELQ87_03555), pdhA (ELQ87_18875), pdhA (ELQ87_18945), pdhA (ELQ87_39220); 2-oxoisovalerate dehydrogenase E1 component subunit beta: ELQ87_03550, ELQ87_18870, ELQ87_18940, ELQ87_39225. Then: 3-Methyl-1-hydroxybutyl-ThPP + Enzyme N6-(lipoyl)lysine <=> [Dihydrolipoyllysine-residue (2-methylpropanoyl)transferase] S-(3-methylbutanoyl)dihydrolipoyllysine + Thiamin diphosphate (R07602, EC 1.2.4.4). Catalysed by 2-oxoisovalerate dehydrogenase E1 component subunit alpha: pdhA; 2-oxoisovalerate dehydrogenase E1 component subunit beta: ELQ87_03550, ELQ87_18870, ELQ87_18940, ELQ87_39225.
3) [Dihydrolipoyllysine-residue (2-methylpropanoyl)transferase] S-(3-methylbutanoyl)dihydrolipoyllysine => 3-Methylbutanoyl-CoA + Enzyme N6-(dihydrolipoyl)lysine. 3-Methylbutanoyl-CoA + Enzyme N6-(dihydrolipoyl)lysine <=> CoA + [Dihydrolipoyllysine-residue (2-methylpropanoyl)transferase] S-(3-methylbutanoyl)dihydrolipoyllysine (R04097, EC 2.3.1.168). Catalysed by 2-oxoisovalerate dehydrogenase E2 component (dihydrolipoyl transacylase): ELQ87_03545, ELQ87_18865, ELQ87_18935, ELQ87_39230.
4) Enzyme N6-(dihydrolipoyl)lysine => Enzyme N6-(lipoyl)lysine. Enzyme N6-(dihydrolipoyl)lysine + NAD+ <=> Enzyme N6-(lipoyl)lysine + NADH + H+ (R07618, EC 1.8.1.4). Catalysed by dihydrolipoyl dehydrogenase: lpdA (ELQ87_28425).
5) From the product of step 3: 3-Methylbutanoyl-CoA => 3-Methylcrotonyl-CoA. 3-Methylbutanoyl-CoA + FAD <=> 3-Methylcrotonyl-CoA + FADH2 (R04095, EC 1.3.8.7). Catalysed by acyl-CoA dehydrogenase: ELQ87_00645, ELQ87_00650, ELQ87_31190, ELQ87_34120.
6) 3-Methylcrotonyl-CoA => 3-Methylglutaconyl-CoA. ATP + 3-Methylcrotonyl-CoA + HCO3- <=> ADP + Orthophosphate + 3-Methylglutaconyl-CoA (R04138, EC 6.4.1.4). Catalysed by 3-methylcrotonyl-CoA carboxylase alpha subunit: ELQ87_24695; 3-methylcrotonyl-CoA carboxylase beta subunit: ELQ87_24700.
7) 3-Methylglutaconyl-CoA <=> (S)-3-Hydroxy-3-methylglutaryl-CoA. Reaction R02085. No gene is listed for this step.
8) (S)-3-Hydroxy-3-methylglutaryl-CoA => Acetoacetate. (S)-3-Hydroxy-3-methylglutaryl-CoA <=> Acetyl-CoA + Acetoacetate (R01360, EC 4.1.3.4). Catalysed by hydroxymethylglutaryl-CoA lyase: ELQ87_24690.

[Further reactions]
3-Methyl-2-oxobutanoic acid + Thiamin diphosphate => 2-Methyl-1-hydroxypropyl-ThPP. 3-Methyl-2-oxobutanoic acid + Thiamin diphosphate <=> 2-Methyl-1-hydroxypropyl-ThPP + CO2 (R07599, EC 1.2.4.4). Catalysed by 2-oxoisovalerate dehydrogenase E1 component subunit alpha: pdhA; 2-oxoisovalerate dehydrogenase E1 component subunit beta: ELQ87_03550, ELQ87_18870, ELQ87_18940, ELQ87_39225.
2-Methyl-1-hydroxypropyl-ThPP + Enzyme N6-(lipoyl)lysine <=> [Dihydrolipoyllysine-residue (2-methylpropanoyl)transferase] S-(2-methylpropanoyl)dihydrolipoyllysine + Thiamin diphosphate (R07600, EC 1.2.4.4). Catalysed by 2-oxoisovalerate dehydrogenase E1 component subunit alpha: pdhA; 2-oxoisovalerate dehydrogenase E1 component subunit beta: ELQ87_03550, ELQ87_18870, ELQ87_18940, ELQ87_39225.
(S)-3-Methyl-2-oxopentanoic acid + Thiamin diphosphate => 2-Methyl-1-hydroxybutyl-ThPP. (S)-3-Methyl-2-oxopentanoic acid + Thiamin diphosphate <=> 2-Methyl-1-hydroxybutyl-ThPP + CO2 (R07603, EC 1.2.4.4). Catalysed by 2-oxoisovalerate dehydrogenase E1 component subunit alpha: pdhA; 2-oxoisovalerate dehydrogenase E1 component subunit beta: ELQ87_03550, ELQ87_18870, ELQ87_18940, ELQ87_39225.
Enzyme N6-(lipoyl)lysine + 2-Methyl-1-hydroxybutyl-ThPP => [Dihydrolipoyllysine-residue (2-methylpropanoyl)transferase] S-(2-methylbutanoyl)dihydrolipoyllysine + Thiamin diphosphate. 2-Methyl-1-hydroxybutyl-ThPP + Enzyme N6-(lipoyl)lysine <=> [Dihydrolipoyllysine-residue (2-methylpropanoyl)transferase] S-(2-methylbutanoyl)dihydrolipoyllysine + Thiamin diphosphate (R07604, EC 1.2.4.4). Catalysed by 2-oxoisovalerate dehydrogenase E1 component subunit alpha: pdhA; 2-oxoisovalerate dehydrogenase E1 component subunit beta: ELQ87_03550, ELQ87_18870, ELQ87_18940, ELQ87_39225.
[Dihydrolipoyllysine-residue (2-methylpropanoyl)transferase] S-(2-methylbutanoyl)dihydrolipoyllysine => (S)-2-Methylbutanoyl-CoA + Enzyme N6-(dihydrolipoyl)lysine. (S)-2-Methylbutanoyl-CoA + Enzyme N6-(dihydrolipoyl)lysine <=> CoA + [Dihydrolipoyllysine-residue (2-methylpropanoyl)transferase] S-(2-methylbutanoyl)dihydrolipoyllysine (R03174, EC 2.3.1.168). Catalysed by 2-oxoisovalerate dehydrogenase E2 component (dihydrolipoyl transacylase): ELQ87_03545, ELQ87_18865, ELQ87_18935, ELQ87_39230.
(S)-2-Methylbutanoyl-CoA => 2-Methylbut-2-enoyl-CoA. (S)-2-Methylbutanoyl-CoA + Acceptor <=> 2-Methylbut-2-enoyl-CoA + Reduced acceptor (R03172, EC 1.3.8.1, 1.3.8.5, 1.3.8.7). Catalysed by butyryl-CoA dehydrogenase: ELQ87_31125; acyl-CoA dehydrogenase: ELQ87_00645, ELQ87_00650, ELQ87_31190, ELQ87_34120; short-chain 2-methylacyl-CoA dehydrogenase: ELQ87_24685.
2-Methylbut-2-enoyl-CoA => (2S,3S)-3-Hydroxy-2-methylbutanoyl-CoA. (2S,3S)-3-Hydroxy-2-methylbutanoyl-CoA <=> 2-Methylbut-2-enoyl-CoA + H2O (R04204, EC 4.2.1.17). Catalysed by enoyl-CoA hydratase: ELQ87_02250, ELQ87_12380; 3-hydroxyacyl-CoA dehydrogenase / enoyl-CoA hydratase / 3-hydroxybutyryl-CoA epimerase: ELQ87_03895, ELQ87_05460.
(2S,3S)-3-Hydroxy-2-methylbutanoyl-CoA <=> 2-Methylacetoacetyl-CoA. (2S,3S)-3-Hydroxy-2-methylbutanoyl-CoA + NAD+ <=> 2-Methylacetoacetyl-CoA + NADH + H+ (R04203, EC 1.1.1.35). Catalysed by 3-hydroxyacyl-CoA dehydrogenase / enoyl-CoA hydratase / 3-hydroxybutyryl-CoA epimerase: ELQ87_03895, ELQ87_05460.
2-Methylacetoacetyl-CoA => Propanoyl-CoA + Acetyl-CoA. Propanoyl-CoA + Acetyl-CoA <=> CoA + 2-Methylacetoacetyl-CoA (R00927, EC 2.3.1.16). Catalysed by acetyl-CoA acyltransferase: ELQ87_09095, ELQ87_27610, ELQ87_29230.
Acetyl-CoA <=> Acetoacetyl-CoA. 2 Acetyl-CoA <=> CoA + Acetoacetyl-CoA (R00238, EC 2.3.1.16, 2.3.1.9). Catalysed by acetyl-CoA C-acetyltransferase: ELQ87_27610, ELQ87_29230, ELQ87_03900, ELQ87_05465, ELQ87_12675, ELQ87_16700, ELQ87_23055, ELQ87_36535; acetyl-CoA acyltransferase: ELQ87_09095, ELQ87_27610, ELQ87_29230.
[Dihydrolipoyllysine-residue (2-methylpropanoyl)transferase] S-(2-methylpropanoyl)dihydrolipoyllysine => 2-Methylpropanoyl-CoA + Enzyme N6-(dihydrolipoyl)lysine. 2-Methylpropanoyl-CoA + Enzyme N6-(dihydrolipoyl)lysine <=> CoA + [Dihydrolipoyllysine-residue (2-methylpropanoyl)transferase] S-(2-methylpropanoyl)dihydrolipoyllysine (R02662, EC 2.3.1.168). Catalysed by 2-oxoisovalerate dehydrogenase E2 component (dihydrolipoyl transacylase): ELQ87_03545, ELQ87_18865, ELQ87_18935, ELQ87_39230.
2-Methylpropanoyl-CoA => 2-Methylprop-2-enoyl-CoA. 2-Methylpropanoyl-CoA + Acceptor <=> 2-Methylprop-2-enoyl-CoA + Reduced acceptor (R02661, EC 1.3.8.1, 1.3.8.5, 1.3.8.7). Catalysed by butyryl-CoA dehydrogenase: ELQ87_31125; acyl-CoA dehydrogenase: ELQ87_00645, ELQ87_00650, ELQ87_31190, ELQ87_34120; short-chain 2-methylacyl-CoA dehydrogenase: ELQ87_24685.
2-Methylprop-2-enoyl-CoA => (S)-3-Hydroxyisobutyryl-CoA. 2-Methylprop-2-enoyl-CoA + H2O <=> (S)-3-Hydroxyisobutyryl-CoA (R04224, EC 4.2.1.17). Catalysed by enoyl-CoA hydratase: ELQ87_02250, ELQ87_12380; 3-hydroxyacyl-CoA dehydrogenase / enoyl-CoA hydratase / 3-hydroxybutyryl-CoA epimerase: ELQ87_03895, ELQ87_05460.
(S)-3-Hydroxyisobutyrate <=> (S)-Methylmalonate semialdehyde. (S)-3-Hydroxyisobutyrate + NAD+ <=> (S)-Methylmalonate semialdehyde + NADH + H+ (R05066, EC 1.1.1.31). Catalysed by 3-hydroxyisobutyrate dehydrogenase: ELQ87_01455, mmsB (ELQ87_02255), ELQ87_09115.
(S)-Methylmalonate semialdehyde => Methylmalonate. (S)-Methylmalonate semialdehyde + NAD+ + H2O <=> Methylmalonate + NADH + H+ (R03869, EC 1.2.1.3). Catalysed by aldehyde dehydrogenase (NAD+): ELQ87_14745, ELQ87_17370, ELQ87_27660, ELQ87_31100, ELQ87_36725.
Methylmalonate => (R)-Methylmalonyl-CoA. Methylmalonate + CoA + ATP <=> (R)-Methylmalonyl-CoA + AMP + Diphosphate (R03383, EC 6.2.1.-). Catalysed by malonyl-CoA/methylmalonyl-CoA synthetase: ELQ87_27120.
3-Methylcrotonyl-CoA <=> 3-Hydroxyisovaleryl-CoA. 3-Hydroxyisovaleryl-CoA <=> 3-Methylcrotonyl-CoA + H2O (R04137, EC 4.2.1.17). Catalysed by enoyl-CoA hydratase: ELQ87_02250, ELQ87_12380; 3-hydroxyacyl-CoA dehydrogenase / enoyl-CoA hydratase / 3-hydroxybutyryl-CoA epimerase: ELQ87_03895, ELQ87_05460.
Acetoacetate <=> Acetoacetyl-CoA. Succinyl-CoA + Acetoacetate <=> Succinate + Acetoacetyl-CoA (R00410, EC 2.8.3.5). Catalysed by 3-oxoacid CoA-transferase subunit A: ELQ87_05575; 3-oxoacid CoA-transferase subunit B: ELQ87_05580.
Acetoacetate => Acetoacetyl-CoA. ATP + Acetoacetate + CoA <=> AMP + Diphosphate + Acetoacetyl-CoA (R01357, EC 6.2.1.16). Catalysed by acetoacetyl-CoA synthetase: ELQ87_32860.
L-Valine <=> 3-Methyl-2-oxobutanoic acid. L-Valine + 2-Oxoglutarate <=> 3-Methyl-2-oxobutanoic acid + L-Glutamate (R01214, EC 2.6.1.42). Catalysed by branched-chain amino acid aminotransferase: ELQ87_11955, ELQ87_32040, ELQ87_39235.
L-Valine <=> 3-Methyl-2-oxobutanoic acid. L-Valine + H2O + NAD+ <=> 3-Methyl-2-oxobutanoic acid + Ammonia + NADH + H+ (R01434, EC 1.4.1.23). Catalysed by valine dehydrogenase (NAD+): ELQ87_20185.
2-Methyl-3-oxopropanoate => Propanoyl-CoA. 2-Methyl-3-oxopropanoate + CoA + NAD+ <=> Propanoyl-CoA + CO2 + NADH + H+ (R00922, EC 1.2.1.27). Catalysed by malonate-semialdehyde dehydrogenase (acetylating) / methylmalonate-semialdehyde dehydrogenase: ELQ87_02270, mmsA (ELQ87_25040).
L-Isoleucine <=> (S)-3-Methyl-2-oxopentanoic acid. L-Isoleucine + 2-Oxoglutarate <=> (S)-3-Methyl-2-oxopentanoic acid + L-Glutamate (R02199, EC 2.6.1.42). Catalysed by branched-chain amino acid aminotransferase: ELQ87_11955, ELQ87_32040, ELQ87_39235.
L-3-Aminoisobutanoate <=> (S)-Methylmalonate semialdehyde. L-3-Aminoisobutanoate + 2-Oxoglutarate <=> (S)-Methylmalonate semialdehyde + L-Glutamate (R04188, EC 2.6.1.22). Catalysed by 4-aminobutyrate aminotransferase / (S)-3-amino-2-methylpropionate transaminase / 5-aminovalerate transaminase: gabT (ELQ87_11290).

[Modules complete in this genome]
Propanoyl-CoA metabolism, propanoyl-CoA => succinyl-CoA (M00741)
